One subsystem of AGORA2 Allobaculum stercoricanis DSM 13633, a genome-scale metabolic model of Allobaculum stercoricanis DSM 13633, version 2.01: 4 reactions and 3 genes.

reaction | equation | compartment | EC | gene rule | PMID
Dimethylallyltranstransferase | Dimethylallyl diphosphate + Isopentenyl diphosphate -> Geranyl diphosphate + Diphosphate | cytosol | 2.5.1.1 | unknown gene and ALLST_RS0104215 and unknown genes | -
Geranyltranstransferase | Geranyl diphosphate + Isopentenyl diphosphate -> Farnesyl diphosphate + Diphosphate | cytosol | 2.5.1.10 | unknown genes and ALLST_RS0104215 and unknown gene | -
Farnesyltranstransferase | Farnesyl diphosphate + Isopentenyl diphosphate -> 2-trans,6-trans,10-trans-geranylgeranyl diphosphate(3-) + Diphosphate | cytosol | 2.5.1.29 | ALLST_RS0106490 | -
Farnesyltranstransferase (Trans, Trans, Cis-Geranylgeranyl Diphosphate-Generating) | Farnesyl diphosphate + Isopentenyl diphosphate -> Diphosphate + trans,trans,cis-Geranylgeranyl diphosphate | cytosol | 2.5.1.- | ALLST_RS0105990 | -

Subsystem: Cholesterol metabolism